A KEGG organism pathway
Organism: Stenotrophomonas geniculata (Prokaryotes > Bacteria > other Gammaproteobacteria > Stenotrophomonas)
The steps and any description are KEGG's general ones. This genome's genes are matched to them by orthology.

## Reaction sequence 1 (genes listed for only part of it)
Step 1: Acetyl-CoA => Pyruvate. Reaction R01196 or R10866. No gene is listed for this step.
Step 2: Pyruvate => Phosphoenolpyruvate. ATP + Pyruvate + H2O <=> AMP + Phosphoenolpyruvate + Orthophosphate (R00199, EC 2.7.9.2). Catalysed by pyruvate, water dikinase: ppsA (RKE57_12885).
Step 3: Phosphoenolpyruvate => Oxaloacetate. Orthophosphate + Oxaloacetate <=> H2O + Phosphoenolpyruvate + CO2 (R00345, EC 4.1.1.31). Catalysed by phosphoenolpyruvate carboxylase: ppc (RKE57_03040).
Step 4: Oxaloacetate => (S)-Malate. (S)-Malate + NAD+ <=> Oxaloacetate + NADH + H+ (R00342, EC 1.1.1.37). Catalysed by malate dehydrogenase: RKE57_03820.
Step 5: (S)-Malate <=> Fumarate. (S)-Malate <=> Fumarate + H2O (R01082, EC 4.2.1.2). Catalysed by fumarate hydratase, class I: RKE57_13895; fumarate hydratase, class II: RKE57_13745.
Step 6: Fumarate <=> Succinate. Quinone + Succinate <=> Hydroquinone + Fumarate (R02164, EC 1.3.5.1). Catalysed by succinate dehydrogenase flavoprotein subunit: sdhA (RKE57_08250); succinate dehydrogenase iron-sulfur subunit: RKE57_08255; succinate dehydrogenase cytochrome b subunit: sdhC (RKE57_08240); succinate dehydrogenase membrane anchor subunit: sdhD (RKE57_08245).
Step 7: Succinate => Succinyl-CoA. ATP + Succinate + CoA <=> ADP + Orthophosphate + Succinyl-CoA (R00405, EC 6.2.1.5). Catalysed by succinyl-CoA synthetase alpha subunit: sucD (RKE57_16505); succinyl-CoA synthetase beta subunit: sucC (RKE57_16510).
Step 8: Succinyl-CoA => 2-Oxoglutarate. Reaction R01197. No gene is listed for this step.
Step 9: 2-Oxoglutarate => Isocitrate. Isocitrate + NADP+ <=> 2-Oxoglutarate + CO2 + NADPH + H+ (R00267, EC 1.1.1.42). Catalysed by isocitrate dehydrogenase: RKE57_19105.
Step 10: Isocitrate => cis-Aconitate. Isocitrate <=> cis-Aconitate + H2O (R01900, EC 4.2.1.3). Catalysed by aconitate hydratase: acnA (RKE57_09750); aconitate hydratase 2 / 2-methylisocitrate dehydratase: acnB (RKE57_09765).
Step 11: cis-Aconitate => Citrate. Citrate <=> cis-Aconitate + H2O (R01325, EC 4.2.1.3). Catalysed by aconitate hydratase: acnA; aconitate hydratase 2 / 2-methylisocitrate dehydratase: acnB.
Step 12: Citrate => (3S)-Citryl-CoA. Reaction R01322. No gene is listed for this step.
Step 13: (3S)-Citryl-CoA => Oxaloacetate + Acetyl-CoA. Reaction R00354. No gene is listed for this step.

## Further reactions
* Acetyl-CoA => Malonyl-CoA. ATP + Acetyl-CoA + HCO3- <=> ADP + Orthophosphate + Malonyl-CoA (R00742, EC 6.4.1.2). Catalysed by acetyl-CoA carboxylase, biotin carboxylase subunit: accC (RKE57_18945); acetyl-CoA carboxylase carboxyl transferase subunit alpha: RKE57_06680; acetyl-CoA carboxylase carboxyl transferase subunit beta: accD (RKE57_14850); acetyl-CoA carboxylase biotin carboxyl carrier protein: accB (RKE57_18940).
* Acetoacetyl-CoA => Acetyl-CoA. 2 Acetyl-CoA <=> CoA + Acetoacetyl-CoA (R00238, EC 2.3.1.9). Catalysed by acetyl-CoA C-acetyltransferase: RKE57_00435, RKE57_15395.
* 10-Formyltetrahydrofolate => 5,10-Methenyltetrahydrofolate. 5,10-Methenyltetrahydrofolate + H2O <=> 10-Formyltetrahydrofolate + H+ (R01655, EC 3.5.4.9). Catalysed by methylenetetrahydrofolate dehydrogenase (NADP+) / methenyltetrahydrofolate cyclohydrolase: folD (RKE57_08900).
* 5,10-Methenyltetrahydrofolate => 5,10-Methylenetetrahydrofolate. 5,10-Methylenetetrahydrofolate + NADP+ <=> 5,10-Methenyltetrahydrofolate + NADPH (R01220, EC 1.5.1.5). Catalysed by methylenetetrahydrofolate dehydrogenase (NADP+) / methenyltetrahydrofolate cyclohydrolase: folD.
* 5,10-Methylenetetrahydrofolate => 5-Methyltetrahydrofolate. 5-Methyltetrahydrofolate + NAD+ <=> 5,10-Methylenetetrahydrofolate + NADH + H+ (R07168, EC 1.5.1.54). Catalysed by methylenetetrahydrofolate reductase (NADH): metF (RKE57_02985), RKE57_11065.
* Acetate => Acetyl-CoA. ATP + Acetate + CoA <=> AMP + Diphosphate + Acetyl-CoA (R00235, EC 6.2.1.1). Catalysed by acetyl-CoA synthetase: acs (RKE57_20730).

Name of this pathway: Carbon fixation pathways in prokaryotes - Stenotrophomonas geniculata
KEGG pathway sgen00720
Class: Metabolism > Energy metabolism

Carbon fixation is an important pathway for autotrophs living in various environments. Plants and cyanobacteria fix CO2 as organic compounds using solar energy mainly by the reductive pentose phosphate cycle (also called Calvin cycle, Calvin-Benson cycle, or Calvin-Benson-Bassham cycle). There are, at least, five additional carbon fixation pathways known to exist in autotrophic bacteria and archaea, which differ in reducing compounds, energy source, and oxygen sensitivity of enzymes. (i) The reductive citric acid cycle (Arnon-Buchanan cycle) is found in microaerophiles and anaerobes, such as green sulfur bacteria. In one complete turn of this cycle, four molecules of CO2 are fixed by the enzymes that are sensitive to oxygen, resulting in the production of one molecule of oxaloacetate, which is itself an intermediate of the cycle. (ii) The reductive acetyl-CoA pathway (Wood-Ljungdahl pathway) is found in strictly anaerobic bacteria and archaea (Proteobacteria, Planctomycetes, Spirochaetes, and Euryarchaeota), some of which are methane-forming. A bifunctional enzyme, carbon monoxide dehydrogenase/acetyl-CoA synthase, catalyzes the reactions from CO2 to CO and from CO2 to a methyl group, and then to generate acetyl-CoA. (iii) The 3-hydroxypropionate bicycle is found in some green non-sulphur bacteria of the family Chloroflexaceae. In one complete turn of this bicycle, three molecules of bicarbonate are converted into one molecule of pyruvate. In addition, this bicycle provides the secondary benefit of useful intermediates for biosynthesis: acetyl-CoA, glyoxylate, and succinyl-CoA. (iv) The hydroxypropionate-hydroxybutyrate cycle is found in aerobic Crenarchaeota, Acidianus, Metallosphaera, and Sulfolobales. Some of the intermediates and the carboxylation reactions are the same as in the 3-hydroxypropionate bicycle. One complete turn of this cycle generates two molecules of acetyl-CoA, one of which is reutilized in the the cycle and the other is removed for cell material biosynthesis. (v) The dicarboxylate-hydroxybutyrate cycle was named after its intermediates: succinate (a kind of dicarboxylate) and hydroxybutyrate. This cycle has been found only in Ignicoccus hospitals, a strictly anaerobic hyperthermophilic archaea. Recent genome study suggests that this cycle may exist in Desulfurococcales (to which Ignicoccus belongs) and Thermoproteales (a taxon close to the origin of archaea). The first half of the cycle, from acetyl-CoA to succinate-CoA, corresponds to the reductive citric acid cycle and the latter half of the cycle, from succinate-CoA to two molecules of acetyl-CoA, corresponds to the hydroxypropionate-hydroxybutyrate cycle.
